# Lysine biosynthesis - Cronobacter malonaticus LMG 23826
KEGG pathway cmj00300
Organism: Cronobacter malonaticus LMG 23826 (Prokaryotes > Bacteria > Enterobacteria > Cronobacter)
Derived from the reference map by orthology, which does not show that the pathway is active here.
Class: Metabolism > Amino acid metabolism

[Lysine biosynthesis, succinyl-DAP pathway, aspartate => lysine (module M00016, complete in this genome)]
1) L-Aspartate => 4-Phospho-L-aspartate. ATP + L-Aspartate <=> ADP + 4-Phospho-L-aspartate (R00480, EC 2.7.2.4). Catalysed by aspartate kinase: AFK66_002010; bifunctional aspartokinase / homoserine dehydrogenase 1: thrA (AFK66_016535); bifunctional aspartokinase / homoserine dehydrogenase 2: metL (AFK66_019070).
2) 4-Phospho-L-aspartate => L-Aspartate 4-semialdehyde. L-Aspartate 4-semialdehyde + Orthophosphate + NADP+ <=> 4-Phospho-L-aspartate + NADPH + H+ (R02291, EC 1.2.1.11). Catalysed by aspartate-semialdehyde dehydrogenase: AFK66_001250.
3) L-Aspartate 4-semialdehyde => (2S,4S)-4-Hydroxy-2,3,4,5-tetrahydrodipicolinate. L-Aspartate 4-semialdehyde + Pyruvate <=> (2S,4S)-4-Hydroxy-2,3,4,5-tetrahydrodipicolinate + H2O (R10147, EC 4.3.3.7). Catalysed by 4-hydroxy-tetrahydrodipicolinate synthase: AFK66_004795, AFK66_023605.
4) (2S,4S)-4-Hydroxy-2,3,4,5-tetrahydrodipicolinate => 2,3,4,5-Tetrahydrodipicolinate. 2,3,4,5-Tetrahydrodipicolinate + NAD+ + H2O <=> (2S,4S)-4-Hydroxy-2,3,4,5-tetrahydrodipicolinate + NADH + H+ (R04198, EC 1.17.1.8). Catalysed by 4-hydroxy-tetrahydrodipicolinate reductase: AFK66_016370. Alternatively: 2,3,4,5-Tetrahydrodipicolinate + NADP+ + H2O <=> (2S,4S)-4-Hydroxy-2,3,4,5-tetrahydrodipicolinate + NADPH + H+ (R04199, EC 1.17.1.8). Catalysed by 4-hydroxy-tetrahydrodipicolinate reductase: AFK66_016370.
5) 2,3,4,5-Tetrahydrodipicolinate => N-Succinyl-2-L-amino-6-oxoheptanedioate. Succinyl-CoA + 2,3,4,5-Tetrahydrodipicolinate + H2O <=> CoA + N-Succinyl-2-L-amino-6-oxoheptanedioate (R04365, EC 2.3.1.117). Catalysed by 2,3,4,5-tetrahydropyridine-2,6-dicarboxylate N-succinyltransferase: dapD (AFK66_015745).
6) N-Succinyl-2-L-amino-6-oxoheptanedioate <=> N-Succinyl-LL-2,6-diaminoheptanedioate. N-Succinyl-LL-2,6-diaminoheptanedioate + 2-Oxoglutarate <=> N-Succinyl-2-L-amino-6-oxoheptanedioate + L-Glutamate (R04475, EC 2.6.1.17). Catalysed by acetylornithine/N-succinyldiaminopimelate aminotransferase: argD (AFK66_001545).
7) N-Succinyl-LL-2,6-diaminoheptanedioate => LL-2,6-Diaminoheptanedioate. N-Succinyl-LL-2,6-diaminoheptanedioate + H2O <=> Succinate + LL-2,6-Diaminoheptanedioate (R02734, EC 3.5.1.18). Catalysed by succinyl-diaminopimelate desuccinylase: AFK66_004830.
8) LL-2,6-Diaminoheptanedioate <=> meso-2,6-Diaminoheptanedioate (R02735, EC 5.1.1.7). Catalysed by diaminopimelate epimerase: dapF (AFK66_018730).
9) meso-2,6-Diaminoheptanedioate => L-Lysine. meso-2,6-Diaminoheptanedioate <=> L-Lysine + CO2 (R00451, EC 4.1.1.20). Catalysed by diaminopimelate decarboxylase: AFK66_003495.

[Further reactions]
- meso-2,6-Diaminoheptanedioate => UDP-N-acetylmuramoyl-L-alanyl-gamma-D-glutamyl-meso-2,6-diaminopimelate. ATP + UDP-N-acetylmuramoyl-L-alanyl-D-glutamate + meso-2,6-Diaminoheptanedioate <=> ADP + Orthophosphate + UDP-N-acetylmuramoyl-L-alanyl-gamma-D-glutamyl-meso-2,6-diaminopimelate (R02788, EC 6.3.2.13). Catalysed by UDP-N-acetylmuramoyl-L-alanyl-D-glutamate--2,6-diaminopimelate ligase: murE (AFK66_016155).
- UDP-N-acetylmuramoyl-L-alanyl-gamma-D-glutamyl-meso-2,6-diaminopimelate => UDP-N-acetylmuramoyl-L-alanyl-D-glutamyl-6-carboxy-L-lysyl-D-alanyl-D-alanine. ATP + UDP-N-acetylmuramoyl-L-alanyl-gamma-D-glutamyl-meso-2,6-diaminopimelate + D-Alanyl-D-alanine <=> ADP + Orthophosphate + UDP-N-acetylmuramoyl-L-alanyl-D-glutamyl-6-carboxy-L-lysyl-D-alanyl-D-alanine (R04617, EC 6.3.2.10). Catalysed by UDP-N-acetylmuramoyl-tripeptide--D-alanyl-D-alanine ligase: murF (AFK66_016150).
- L-Homoserine <=> L-Aspartate 4-semialdehyde. L-Homoserine + NAD+ <=> L-Aspartate 4-semialdehyde + NADH + H+ (R01773, EC 1.1.1.3). Catalysed by bifunctional aspartokinase / homoserine dehydrogenase 1: thrA; bifunctional aspartokinase / homoserine dehydrogenase 2: metL.
- L-Homoserine <=> L-Aspartate 4-semialdehyde. L-Homoserine + NADP+ <=> L-Aspartate 4-semialdehyde + NADPH + H+ (R01775, EC 1.1.1.3). Catalysed by bifunctional aspartokinase / homoserine dehydrogenase 1: thrA; bifunctional aspartokinase / homoserine dehydrogenase 2: metL.

[Modules complete in this genome]
- Lysine biosynthesis, succinyl-DAP pathway, aspartate => lysine (M00016)
